Organism: Psychrobacillus psychrotolerans. Proteins placed by automatic annotation (unreviewed entries).

Sub-pathway: glutaryl-CoA from L-lysine
Step 6 of 6: dihydrolipoyllysine-residue succinyltransferase (EC 2.3.1.61). Genes: SAMN05421670_0780 (A0A1I5VES3)
  N(6)-[(R)-dihydrolipoyl]-L-lysyl-[protein] + succinyl-CoA = N(6)-[(R)-S(8)-succinyldihydrolipoyl]-L-lysyl-[protein] + CoA [RHEA:15213]

Pathway: L-lysine degradation via saccharopine pathway (amino-acid degradation) in Psychrobacillus psychrotolerans.
